Clusters of the STRING functional association network
Organism: Arabidopsis thaliana
Each line gives the genes, then the name.

KIN14J, MCK7.24, F12A4.4, F9K20.18, MVI11.17, ORP2B -> Mixed, incl. TAP-like protein, and GTP-binding protein, ribosome biogenesis, YsxC
SYLC_ARATH, F24G24.120, EMB1027, F21E10.12, OVA9, T17J13.80 -> Aminoacyl-tRNA synthetase, class I, conserved site
SAUR5, DOF4.5, PUP21, CRF1, ATJ72, LEA41, T5E21.10, SAUR79, NAT5, BLH5, COPT4, ERF069, RBP1, ERF118, DOF5.8, PUP12, SAUR69, MZN1.11, FAO3, T22P22.150, ERF035, F3E22.8, HIPP04 -> Mostly uncharacterized, incl. Purine nucleobase transmembrane transport, and Long-chain-alcohol oxidase
SAUR5, PUP21, CRF1, T5E21.10, SAUR79, NAT5, BLH5, ERF118, DOF5.8, PUP12 -> Mixed, incl. Purine nucleobase transmembrane transport, and Transcription repressor KANADI
SAUR5, T5E21.10, SAUR79, BLH5, DOF5.8 -> Mixed, incl. Transcription repressor KANADI, and POX domain
PUP21, CRF1, NAT5, ERF118, PUP12 -> Purine nucleobase transmembrane transport, and Permease family
DOF4.5, ATJ72, LEA41, COPT4, ERF069, RBP1, MZN1.11, T22P22.150, ERF035, F3E22.8, HIPP04 -> Mostly uncharacterized, incl. AP2/ERF transcription factor ERF/PTI6, and C-20 gibberellin 2-beta-dioxygenase activity
DOF4.5, ATJ72, COPT4, ERF069, HIPP04 -> Mixed, incl. AP2/ERF transcription factor ERF/PTI6, and Ctr copper transporter
ABI2, MYB73, PYR1, SRK2J, PYL4, PYL2, SRK2A, SRK2G, ABI1, PP2CA, PYL7, SRK2D, SRK2I, PYL9, PYL10, PYL6, PYL1, SRK2E, SRK2B, HAB1, MYB44, SRK2H, PYL8, SAG113, PYL12, PYL11, PYL5, AHG1, SLAC1, DPBF3, HAB2, AIP1, ABF3, ABF1, SRK2C, PPC3-1.2, MYB77, PYL13, PYL3, HAI3 -> Polyketide cyclase/dehydrase, and Peptidyl-threonine dephosphorylation
ABI2, PYR1, SRK2J, PYL4, PYL2, SRK2A, SRK2G, ABI1, PP2CA, PYL7, SRK2D, SRK2I, PYL10, PYL6, PYL1, SRK2E, SRK2B, HAB1, SRK2H, SAG113, PYL12, PYL11, PYL5, AHG1, SLAC1, DPBF3, HAB2, AIP1, ABF3, ABF1, SRK2C, PPC3-1.2, PYL13, PYL3, HAI3 -> Polyketide cyclase/dehydrase, and Peptidyl-threonine dephosphorylation
ABI2, PYR1, SRK2J, PYL4, PYL2, SRK2G, ABI1, PP2CA, PYL7, SRK2D, SRK2I, PYL10, PYL6, PYL1, SRK2E, SRK2B, HAB1, SRK2H, SAG113, PYL5, AHG1, SLAC1, HAB2, AIP1, ABF3, ABF1, SRK2C, PYL13, PYL3, HAI3 -> Polyketide cyclase/dehydrase, and PPM-type phosphatase, divalent cation binding
ABI2, PYR1, PYL4, PYL2, SRK2G, ABI1, PP2CA, PYL7, SRK2D, SRK2I, PYL1, SRK2E, SRK2B, HAB1, SAG113, PYL5, AHG1, SLAC1, HAB2, ABF3, ABF1, SRK2C, PYL13, PYL3 -> Polyketide cyclase/dehydrase, and Peptidyl-threonine dephosphorylation
ABI2, PYR1, PYL2, SRK2G, ABI1, PP2CA, PYL7, SRK2D, SRK2I, PYL1, SRK2E, HAB1, PYL5, AHG1, SLAC1, HAB2, ABF1, PYL13, PYL3 -> Polyketide cyclase/dehydrase, and PPM-type phosphatase, divalent cation binding
ABI2, PYR1, PYL2, ABI1, SRK2I, PYL1, SRK2E, HAB1, SLAC1, ABF1, PYL3 -> Protein phosphatase inhibitor complex, and Regulation of stomatal opening
ABI2, PYR1, PYL2, ABI1, SRK2E, SLAC1 -> Mixed, incl. Protein phosphatase inhibitor complex, and Cellular response to absence of light
SRK2G, PP2CA, PYL5, HAB2, PYL13 -> Negative regulation of anion transport, and Polyketide cyclase/dehydrase
MYB73, PYL9, MYB44, PYL8, MYB77 -> Positive regulation of auxin mediated signaling pathway, and Polyketide cyclase / dehydrase and lipid transport
F11I4.15, BSK4, BSK7, BSK11, F4JGC7_ARATH, T22N19.10, T22N19.30, T29J13.130, T26J12.7, ARR9, GH3.9, BSK12, GH3.15, F11I4.14, APRR6, APRR4, ARR17, ARR21, T31B5_170, ARR20, ARR19, ARR16, SRK2F, GH3.10 -> GH3 family, and Two-component response regulator ARR-like
F4JGC7_ARATH, T22N19.30, T29J13.130, T26J12.7, ARR9, GH3.9, BSK12, GH3.15, F11I4.14, APRR6, APRR4, ARR17, ARR21, ARR20, ARR19, ARR16, SRK2F, GH3.10 -> GH3 family, and Two-component response regulator ARR-like
F4JGC7_ARATH, T29J13.130, T26J12.7, GH3.15, F11I4.14, APRR6, APRR4, ARR17, ARR20, ARR19, ARR16, SRK2F -> Mixed, incl. Two-component response regulator ARR-like, and HPT domain superfamily
T29J13.130, GH3.15, F11I4.14, APRR4, ARR17, ARR20, SRK2F -> Mixed, incl. Auxin conjugate metabolic process, and Two-component response regulator ARR-like
F4JGC7_ARATH, T26J12.7, APRR6, ARR19, ARR16 -> Cytokinin signaling, and Chorismate biosynthetic process
ARR24, RR23, CKX1, ARR10, ARR8, CRF5, ARR4, ARR12, TGA3, AHK5, CKX5, ARR15, LOG8, LOG3, AHP5, ARR14, LOG5, LOG1, IPT3, ARR1, IPT7, IPT5, IPT1, IPT9, AHK4, AHK3, AHK2, CYP735A1, ARR18, CRF3, CKX7, CKX4, CKX2, SOT8, ARR11, IPT8, CKX3, AHP4, CKX6, AMP1, CRF6, ARR22, AHP3, ARR5, IPT4, AHP6, CRF2, AHK1, AHP2, AHP1, IPT2, ARR13, CYP735A2, ARR2, ARR6, ARR7, ARR3 -> Cytokinin signaling pathway, and Cytokinin metabolic process
ARR24, RR23, ARR10, ARR8, CRF5, ARR4, ARR12, TGA3, AHK5, ARR15, AHP5, ARR14, ARR1, AHK4, AHK3, AHK2, ARR18, CKX4, SOT8, ARR11, AHP4, AMP1, CRF6, ARR22, AHP3, ARR5, AHP6, CRF2, AHK1, AHP2, AHP1, ARR13, ARR2, ARR6, ARR7, ARR3 -> Cytokinin signaling pathway
ARR24, RR23, ARR10, ARR8, ARR4, ARR12, TGA3, AHK5, ARR15, AHP5, ARR14, ARR1, AHK4, AHK3, AHK2, ARR18, ARR11, AHP4, AMP1, CRF6, ARR22, AHP3, ARR5, AHP6, AHK1, AHP2, AHP1, ARR13, ARR2, ARR3 -> Cytokinin signaling pathway
ARR10, ARR8, ARR4, ARR12, AHK5, ARR15, AHP5, ARR14, ARR1, AHK4, AHK3, AHK2, ARR11, AHP4, AMP1, CRF6, ARR22, AHP3, ARR5, AHP6, AHK1, AHP2, AHP1, ARR13 -> Cytokinin signaling, and Phosphorelay response regulator activity
ARR8, ARR4, ARR12, AHK5, ARR15, AHP5, ARR1, AHK4, AHK3, AHK2, AHP4, AMP1, ARR22, AHP3, ARR5, AHP6, AHK1, AHP1, ARR13 -> Cytokinin signaling, and Phosphorelay response regulator activity
ARR8, ARR12, ARR15, AHP5, ARR1, AHK4, AHK3, AHK2, AHP4, ARR22, AHP3, ARR5, AHP6, ARR13 -> Cytokinin signaling, and Phosphorelay response regulator activity
ARR15, AHP5, AHK4, AHK3, ARR22, ARR5, AHP6 -> Cytokinin signaling, and Phosphorelay response regulator activity
CRF5, CKX4, CRF2, ARR6, ARR7 -> Cytokinin catabolic process, and Phosphorelay response regulator activity
CKX1, CKX5, LOG8, LOG3, LOG5, LOG1, IPT3, IPT7, IPT5, IPT1, IPT9, CYP735A1, CKX7, IPT8, CKX3, CKX6, IPT2, CYP735A2 -> Cytokinin metabolic process
CKX1, LOG3, LOG5, IPT3, IPT5, IPT1, IPT9, CYP735A1, CKX7, CKX6, IPT2, CYP735A2 -> Mixed, incl. IPP transferase, and Zeatin metabolic process
IPT3, IPT1, CYP735A1, CKX6, CYP735A2 -> Zeatin metabolic process, and ATP dimethylallyltransferase activity
ABI4, DOG1, SDR4, F16G20.40, KAO1, GA2OX8, GA2OX3, F12L6.20, SDR3a, CYP707A2, ABI3, EM6, EM1, GA1, GA3OX1, GA20OX1, GA20OX2, GA20OX3, DOF3.7, MDC12.4, RGL2, PIF1, GA2OX1, KO, GID1C, KAO2, GA2OX7, GA2OX4, RGL1, GA20OX4, GA3OX4, GA2OX6, DREB1F, GAI, NCED6, BHLH121, GID1B, BHLH57, NCED9, GID1A, GA2, DREB1E, ABI5, RGA, GID2, MFT, GA2OX2, GA3OX2 -> Mixed, incl. Diterpenoid biosynthesis, and Regulation of gibberellic acid mediated signaling pathway
ABI4, DOG1, SDR4, KAO1, GA2OX8, GA2OX3, SDR3a, CYP707A2, ABI3, EM6, EM1, GA1, GA3OX1, GA20OX1, GA20OX2, GA20OX3, DOF3.7, MDC12.4, RGL2, PIF1, GA2OX1, KO, GID1C, KAO2, GA2OX4, RGL1, GA20OX4, GA3OX4, GA2OX6, GAI, NCED6, GID1B, BHLH57, NCED9, GID1A, GA2, ABI5, RGA, GID2, MFT, GA2OX2, GA3OX2 -> Mixed, incl. Diterpenoid biosynthesis, and Regulation of gibberellic acid mediated signaling pathway
KAO1, GA2OX8, GA2OX3, GA1, GA3OX1, GA20OX1, GA20OX2, GA20OX3, RGL2, GA2OX1, KO, GID1C, KAO2, GA2OX4, RGL1, GA20OX4, GA3OX4, GA2OX6, GAI, GID1B, GID1A, GA2, RGA, GID2, GA2OX2, GA3OX2 -> Diterpenoid biosynthesis, and DELLA, N-terminal domain superfamily
KAO1, GA1, GA3OX1, GA20OX1, GA20OX2, GA20OX3, RGL2, GA2OX1, KO, GID1C, KAO2, RGL1, GA2OX6, GAI, GID1B, GID1A, GA2, RGA, GID2, GA2OX2, GA3OX2 -> Diterpenoid biosynthesis, and DELLA, N-terminal domain superfamily
GA3OX1, GA20OX1, RGL2, GA2OX1, GID1C, RGL1, GAI, GID1B, GID1A, RGA, GID2 -> DELLA, N-terminal domain superfamily, and Gibberellin binding
GA3OX1, GA20OX1, GAI, GID1B, GID1A, RGA -> Positive regulation of fertilization, and Negative regulation of leaf development
K15E6.4, F13E7.30, HRS1-2, TWN2, F2H15.18, F18O21_260 -> Histidine-tRNA ligase, and Cysteine-tRNA ligase
